Gluconeogenesis in Dissulfuribacter thermophilus

Class: Carbohydrate biosynthesis. Proteins placed by automatic annotation (unreviewed entries).

Member: pyruvate, water dikinase (EC 2.7.9.2). Genes: DBT_1502 (A0A1B9F510), DBT_1163 (A0A1B9F669), DBT_0615 (A0A1B9F8F1)
  pyruvate + ATP + H2O = phosphoenolpyruvate + AMP + phosphate + 2 H(+) [RHEA:11364]
Member: triose-phosphate isomerase (EC 5.3.1.1). Genes: tpiA (DBT_2102, A0A1B9F3Q7)
  D-glyceraldehyde 3-phosphate = dihydroxyacetone phosphate [RHEA:18585]
